Path2Models BMID000000141880: Caprolactam degradation
Organism: Mycobacterium ulcerans (strain Agy99)
5 reactions and 22 genes.
The model assigns no subsystems; reactions are grouped by the KEGG pathway of their KEGG reaction, so a group may be only a fragment of its pathway. Arrows are two-way because the pipeline did not curate directions.

1. (3S)-3-hydroxyacyl-CoA hydro-lyase, EC 4.2.1.17
   H2O + 2,3-didehydroadipoyl-CoA <=> 3-hydroxyadipyl-CoA  (intracellular)
   Genes: MUL_0209 or MUL_0210 or MUL_0236 or MUL_0713 or MUL_0754 or MUL_0756 or MUL_0985 or MUL_1114 or MUL_1414 or MUL_1480 or MUL_1899 or MUL_3313 or MUL_4076 or MUL_4113 or MUL_4708 or MUL_0295

2. (S)-3-hydroxyacyl-CoA:NAD+ oxidoreductase, EC 1.1.1.157, 1.1.1.35
   H(+) + NADH(2-) + 3-oxoadipyl-CoA(5-) <=> 3-hydroxyadipyl-CoA + NAD(+)  (intracellular)
   Genes: MUL_4537 or MUL_0295

3. R06944, EC 6.2.1.-
   diphosphate(3-) + AMP + cis-3,4-dehydroadipyl-CoA <=> CoA + adipate(2-) + ATP  (intracellular)
   Genes: MUL_1546 or MUL_4803

4. R06622, EC 1.14.13.22
   H2O + NADP(+) + 2-hydroxyhexano-6-lactone <=> H(+) + 2-hydroxycyclohexan-1-one + dioxygen + NADPH  (intracellular)
   Genes: MUL_1053 or MUL_1793 or MUL_4813

5. Cyclohexanone,NADPH:oxygen oxidoreductase (6-hydroxylating 1,2-lactonizing), EC 1.14.13.16, 1.14.13.22
   H2O + hexano-6-lactone + NADP(+) <=> H(+) + dioxygen + NADPH + cyclohexanone  (intracellular)
   Genes: MUL_1053 or MUL_1793 or MUL_4813

Genes: MUL_0209, MUL_0210, MUL_0236, MUL_0713, MUL_0754, MUL_0756, MUL_0985, MUL_1114, MUL_1414, MUL_1480, MUL_1899, MUL_3313, MUL_4076, MUL_4113, MUL_4708, MUL_0295, MUL_4537, MUL_1546, MUL_4803, MUL_1053, MUL_1793, MUL_4813